One subsystem of AGORA2 Sellimonas intestinalis BR72, a genome-scale metabolic model of Sellimonas intestinalis BR72, version 2.01: 152 reactions and 18 genes.

1. 14-methyl-hexa-decanoyl-ACP[acyl-carrier-protein] transferase, EC 2.3.1.180
   14-methyl-hexa-decanoyl-ACP + Coenzyme A <-> acyl carrier protein + fa12coa,Anteiso-C17:0 CoA Anteisoheptadecanoyl-CoA  (cytosol)
   Genes: AOA56_RS09960 or AOA56_RS09005

2. 2-methylbutanoyl-CoA[acyl-carrier-protein] transferase, EC 2.3.1.180
   2-methylbutanoyl-CoA(4-) + acyl carrier protein <-> 2-methylbutanoyl-ACP,2-methylbutyryl-ACP + Coenzyme A  (cytosol)
   Genes: AOA56_RS09005 or AOA56_RS09960

3. 12-methyl-tetra-decanoyl-ACP[acyl-carrier-protein] transferase, EC 2.3.1.180
   12-methyl-tetra-decanoyl-ACP + Coenzyme A <-> acyl carrier protein + fa4coa,Anteiso-C15:0 CoA Anteisopentadecanoyl-CoA  (cytosol)
   Genes: AOA56_RS09960 or AOA56_RS09005

4. 2-methylpropionyl-CoA[acyl-carrier-protein] transferase, EC 2.3.1.180
   acyl carrier protein + isobutyryl-CoA(4-) <-> 2-methylpropionyl-ACP,isobutyryl-ACP + Coenzyme A  (cytosol)
   Genes: AOA56_RS09960 or AOA56_RS09005

5. 14-methyl-pentadecanoyl-ACP[acyl-carrier-protein] transferase, EC 2.3.1.180
   14-methyl-pentadecanoyl-ACP + Coenzyme A <-> acyl carrier protein + fa6coa,Iso-C16:0 CoA Isohexadecanoyl-CoA  (cytosol)
   Genes: AOA56_RS09005 or AOA56_RS09960

6. 15-methyl-hexa-decanoyl-ACP[acyl-carrier-protein] transferase, EC 2.3.1.180
   15-methyl-hexa-decanoyl-ACP + Coenzyme A <-> acyl carrier protein + fa11coa, Iso-C17:0 CoA Isoheptadecanoyl-CoA  (cytosol)
   Genes: AOA56_RS09005 or AOA56_RS09960

7. 13-methyl-tetra-decanoyl-ACP[acyl-carrier-protein] transferase, EC 2.3.1.180
   13-methyl-tetra-decanoyl-ACP + Coenzyme A <-> acyl carrier protein + fa3coa,Iso-C15:0 CoA Isopentadecanoyl-CoA  (cytosol)
   Genes: AOA56_RS09005 or AOA56_RS09960

8. 12-methyl-tridecanoyl-ACP[acyl-carrier-protein] transferase, EC 2.3.1.180
   12-methyl-tridecanoyl-ACP + Coenzyme A <-> acyl carrier protein + fa1coa,Iso-C14:0 CoA Isotetradecanoyl-CoA  (cytosol)
   Genes: AOA56_RS09005 or AOA56_RS09960

9. 3-methylbutanoyl-CoA[acyl-carrier-protein] transferase, EC 2.3.1.180
   acyl carrier protein + Isovaleryl-CoA <-> 3-methylbutanoyl-ACP,isovaleryl-ACP + Coenzyme A  (cytosol)
   Genes: AOA56_RS09005 or AOA56_RS09960

10. hexadecanoyl-ACP[acyl-carrier-protein] transferase, EC 2.3.1.180
   Coenzyme A + Palmitoyl-ACP (n-C16:0ACP) <-> acyl carrier protein + Palmitoyl-CoA (n-C16:0CoA)  (cytosol)
   Genes: AOA56_RS09005 or AOA56_RS09960

11. stearyl-ACP[acyl-carrier-protein] transferase, EC 2.3.1.180
   Coenzyme A + Octadecanoyl-ACP (n-C18:0ACP) <-> acyl carrier protein + Stearoyl-CoA (n-C18:0CoA)  (cytosol)
   Genes: AOA56_RS09960 or AOA56_RS09005

12. tetradecanoyl-ACP[acyl-carrier-protein] transferase, EC 2.3.1.180
   Coenzyme A + Myristoyl-ACP (n-C14:0ACP) <-> acyl carrier protein + Tetradecanoyl-CoA (n-C14:0CoA)  (cytosol)
   Genes: AOA56_RS09960 or AOA56_RS09005

13. myristoyl-1-acylglycerol-3-phosphate O-acyltransferase, EC 2.3.1.51
   1-tetradecanoyl-sn-glycerol 3-phosphate + Tetradecanoyl-CoA (n-C14:0CoA) -> Coenzyme A + 1,2-ditetradecanoyl-sn-glycerol 3-phosphate  (cytosol)
   Genes: AOA56_RS08605 or AOA56_RS12565

14. CDP-diacylglycerol synthetase (n-C14:0), EC 2.7.7.41
   CTP + proton + 1,2-ditetradecanoyl-sn-glycerol 3-phosphate -> CDP-1,2-ditetradecanoylglycerol + Diphosphate  (cytosol)
   Genes: AOA56_RS03415

15. Phosphatidylglycerol synthase (n-C14:0), EC 2.7.8.5
   CDP-1,2-ditetradecanoylglycerol + Glycerol 3-phosphate -> CMP + proton + Phosphatidylglycerophosphate (ditetradecanoyl, n-C14:0)  (cytosol)
   Genes: AOA56_RS04090 or AOA56_RS02225

16. stearoyl-1-acylglycerol-3-phosphate O-acyltransferase, EC 2.3.1.51
   1-octadecanoyl-sn-glycerol 3-phosphate + Stearoyl-CoA (n-C18:0CoA) -> Coenzyme A + 1,2-dioctadecanoyl-sn-glycerol 3-phosphate  (cytosol)
   Genes: AOA56_RS08605 or AOA56_RS12565

17. CDP-diacylglycerol synthetase (n-C18:0), EC 2.7.7.41
   CTP + proton + 1,2-dioctadecanoyl-sn-glycerol 3-phosphate -> CDP-1,2-dioctadecanoylglycerol + Diphosphate  (cytosol)
   Genes: AOA56_RS03415

18. Phosphatidylglycerol synthase (n-C18:0), EC 2.7.8.5
   CDP-1,2-dioctadecanoylglycerol + Glycerol 3-phosphate -> CMP + proton + Phosphatidylglycerophosphate (dioctadecanoyl, n-C18:0)  (cytosol)
   Genes: AOA56_RS04090 or AOA56_RS02225

19. phosphatidylglycerol phosphate phosphatase (n-C18:0), EC 3.1.3.27
   Water + Phosphatidylglycerophosphate (dioctadecanoyl, n-C18:0) -> Phosphatidylglycerol (dioctadecanoyl, n-C18:0) + hydrogenphosphate  (cytosol)

20. stearoyl-cardiolipin synthase, EC 2.7.8.-
   2 Phosphatidylglycerol (dioctadecanoyl, n-C18:0) <-> cardiolipin (tetraoctadecanoyl, n-C18:0) + Glycerol  (cytosol)
   Genes: AOA56_RS08740 or AOA56_RS02320

21. myristoyl-cardiolipin synthase, EC 2.7.8.-
   2 Phosphatidylglycerol (ditetradecanoyl, n-C14:0) <-> cardiolipin (tetratetradecanoyl, n-C14:0) + Glycerol  (cytosol)
   Genes: AOA56_RS08740 or AOA56_RS02320

22. palmitoyl-cardiolipin synthase, EC 2.7.8.-
   2 Phosphatidylglycerol (dihexadecanoyl, n-C16:0) <-> cardiolipin (tetrahexadecanoyl, n-C16:0) + Glycerol  (cytosol)
   Genes: AOA56_RS02320 or AOA56_RS08740

23. anteisopentadecanoyl-cardiolipin synthase, EC 2.7.8.-
   2 Phosphatidylglycerol (12-methyl-tetradecanoyl, anteiso-C15) <-> cardiolipin (12-methyl-tetradecanoyl, anteiso-C15) + Glycerol  (cytosol)
   Genes: AOA56_RS02320 or AOA56_RS08740

24. anteisoheptadecanoyl-cardiolipin synthase, EC 2.7.8.-
   2 Phosphatidylglycerol (14-methyl-hexadecanoyl, anteiso-C17) <-> cardiolipin (14-methyl-hexadecanoyl, anteiso-C17) + Glycerol  (cytosol)
   Genes: AOA56_RS02320 or AOA56_RS08740

25. isotetradecanoyl-cardiolipin synthase, EC 2.7.8.-
   2 Phosphatidylglycerol (12-methyltridecanoyl, iso-C14) <-> cardiolipin (12-methyl-tridecanoyl, iso-C14) + Glycerol  (cytosol)
   Genes: AOA56_RS08740 or AOA56_RS02320

26. isopentadecanoyl-cardiolipin synthase, EC 2.7.8.-
   2 Phosphatidylglycerol (13-methyltetradecanoyl, iso-C15) <-> cardiolipin (13-methyl-tetradecanoyl, iso-C15) + Glycerol  (cytosol)
   Genes: AOA56_RS02320 or AOA56_RS08740

27. isohexadecanoyl-cardiolipin synthase, EC 2.7.8.-
   2 Phosphatidylglycerol (14-methylpentadecanoyl, iso-C16) <-> cardiolipin (14-methyl-pentadecanoyl, iso-C16) + Glycerol  (cytosol)
   Genes: AOA56_RS02320 or AOA56_RS08740

28. isoheptadecanoyl-cardiolipin synthase, EC 2.7.8.-
   2 Phosphatidylglycerol (15-methyl-hexadecanoyl, iso-C17) <-> cardiolipin (15-methyl-hexadecanoyl, iso-C17) + Glycerol  (cytosol)
   Genes: AOA56_RS08740 or AOA56_RS02320

29. Glycerol Kinase, EC 2.7.1.30
   ATP + Glycerol -> ADP + Glycerol 3-phosphate + proton  (cytosol)
   Genes: AOA56_RS14180

30. glycerol-3-phosphate acyltransferase (C12:0), EC 2.3.1.15
   Dodecanoyl-ACP (n-C12:0ACP) + Glycerol 3-phosphate -> 1-acyl-sn-glycerol 3-phosphate(2-) + acyl carrier protein  (cytosol)
   Genes: AOA56_RS02570 and AOA56_RS04735

31. 1-tetradecanoyl-sn-glycerol 3-phosphate O-acyltransferase (n-C12:0), EC 2.3.1.51
   1-acyl-sn-glycerol 3-phosphate(2-) + Dodecanoyl-ACP (n-C12:0ACP) -> acyl carrier protein + 1,2-didodecanoyl-sn-glycerol 3-phosphate  (cytosol)
   Genes: AOA56_RS08605 or AOA56_RS12565

32. CDP-diacylglycerol synthetase (n-C12:0), EC 2.7.7.41
   CTP + proton + 1,2-didodecanoyl-sn-glycerol 3-phosphate -> CDP-1,2-didodecanoylglycerol + Diphosphate  (cytosol)
   Genes: AOA56_RS03415

33. Phosphatidylglycerol synthase (n-C12:0), EC 2.7.8.5
   CDP-1,2-didodecanoylglycerol + Glycerol 3-phosphate -> CMP + proton + Phosphatidylglycerophosphate (didodecanoyl, n-C12:0)  (cytosol)
   Genes: AOA56_RS04090 or AOA56_RS02225

34. Lysophospholipase L1 (2-acylglycerophosphotidate, n-C12:0), EC 3.1.1.5
   1-acyl-sn-glycerol 3-phosphate(2-) + Water -> laurate + Glycerol 3-phosphate + proton  (cytosol)
   Genes: AOA56_RS00210

35. glycerol-3-phosphate acyltransferase (C14:0), EC 2.3.1.15
   Glycerol 3-phosphate + Myristoyl-ACP (n-C14:0ACP) -> 1-tetradecanoyl-sn-glycerol 3-phosphate + acyl carrier protein  (cytosol)
   Genes: AOA56_RS02570 and AOA56_RS04735

36. 1-tetradecanoyl-sn-glycerol 3-phosphate O-acyltransferase (n-C14:0), EC 2.3.1.51
   1-tetradecanoyl-sn-glycerol 3-phosphate + Myristoyl-ACP (n-C14:0ACP) -> acyl carrier protein + 1,2-ditetradecanoyl-sn-glycerol 3-phosphate  (cytosol)
   Genes: AOA56_RS12565 or AOA56_RS08605

37. Lysophospholipase L1 (2-acylglycerophosphotidate, n-C14:0), EC 3.1.1.5
   1-tetradecanoyl-sn-glycerol 3-phosphate + Water -> Glycerol 3-phosphate + proton + tetradecanoate (n-C14:0)  (cytosol)
   Genes: AOA56_RS00210

38. glycerol-3-phosphate acyltransferase (C14:1), EC 2.3.1.15
   Glycerol 3-phosphate + cis-tetradec-7-enoyl-[acyl-carrier protein] (n-C14:1) -> 1-tetradec-7-enoyl-sn-glycerol 3-phosphate + acyl carrier protein  (cytosol)
   Genes: AOA56_RS02570 and AOA56_RS04735

39. 1-tetradec-7-enoyl-sn-glycerol 3-phosphate O-acyltransferase (n-C14:1), EC 2.3.1.51
   1-tetradec-7-enoyl-sn-glycerol 3-phosphate + cis-tetradec-7-enoyl-[acyl-carrier protein] (n-C14:1) -> acyl carrier protein + 1,2-ditetradec-7-enoyl-sn-glycerol 3-phosphate  (cytosol)
   Genes: AOA56_RS12565 or AOA56_RS08605

40. CDP-diacylglycerol synthetase (n-C14:1), EC 2.7.7.41
   CTP + proton + 1,2-ditetradec-7-enoyl-sn-glycerol 3-phosphate -> CDP-1,2-ditetradec-7-enoylglycerol + Diphosphate  (cytosol)
   Genes: AOA56_RS03415

41. Phosphatidylglycerol synthase (n-C14:1), EC 2.7.8.5
   CDP-1,2-ditetradec-7-enoylglycerol + Glycerol 3-phosphate -> CMP + proton + Phosphatidylglycerophosphate (ditetradec-7-enoyl, n-C14:1)  (cytosol)
   Genes: AOA56_RS04090 or AOA56_RS02225

42. Lysophospholipase L1 (2-acylglycerophosphotidate, n-C14:1), EC 3.1.1.5
   1-tetradec-7-enoyl-sn-glycerol 3-phosphate + Water -> Glycerol 3-phosphate + proton + tetradecenoate (n-C14:1)  (cytosol)
   Genes: AOA56_RS00210

43. glycerol-3-phosphate acyltransferase (C16:0), EC 2.3.1.15
   Glycerol 3-phosphate + Palmitoyl-ACP (n-C16:0ACP) -> 1-hexadecanoyl-sn-glycerol 3-phosphate + acyl carrier protein  (cytosol)
   Genes: AOA56_RS04735 and AOA56_RS02570

44. palmitoyl-1-acylglycerol-3-phosphate O-acyltransferase, EC 2.3.1.51
   1-hexadecanoyl-sn-glycerol 3-phosphate + Palmitoyl-CoA (n-C16:0CoA) -> Coenzyme A + 1,2-dihexadecanoyl-sn-glycerol 3-phosphate  (cytosol)
   Genes: AOA56_RS12565 or AOA56_RS08605

45. CDP-diacylglycerol synthetase (n-C16:0), EC 2.7.7.41
   CTP + proton + 1,2-dihexadecanoyl-sn-glycerol 3-phosphate -> CDP-1,2-dihexadecanoylglycerol + Diphosphate  (cytosol)
   Genes: AOA56_RS03415

46. Phosphatidylglycerol synthase (n-C16:0), EC 2.7.8.5
   CDP-1,2-dihexadecanoylglycerol + Glycerol 3-phosphate -> CMP + proton + Phosphatidylglycerophosphate (dihexadecanoyl, n-C16:0)  (cytosol)
   Genes: AOA56_RS02225 or AOA56_RS04090

47. 1-hexadecanoyl-sn-glycerol 3-phosphate O-acyltransferase (n-C16:0), EC 2.3.1.51
   1-hexadecanoyl-sn-glycerol 3-phosphate + Palmitoyl-ACP (n-C16:0ACP) -> acyl carrier protein + 1,2-dihexadecanoyl-sn-glycerol 3-phosphate  (cytosol)
   Genes: AOA56_RS12565 or AOA56_RS08605

48. Lysophospholipase L1 (2-acylglycerophosphotidate, n-C16:0), EC 3.1.1.5
   1-hexadecanoyl-sn-glycerol 3-phosphate + Water -> Glycerol 3-phosphate + proton + Hexadecanoate (n-C16:0)  (cytosol)
   Genes: AOA56_RS00210

49. glycerol-3-phosphate acyltransferase (C16:1), EC 2.3.1.15
   Glycerol 3-phosphate + cis-hexadec-9-enoyl-[acyl-carrier protein] (n-C16:1) -> 1-hexadec-9-enoyl-sn-glycerol 3-phosphate + acyl carrier protein  (cytosol)
   Genes: AOA56_RS04735 and AOA56_RS02570

50. 1-hexadec-7-enoyl-sn-glycerol 3-phosphate O-acyltransferase (n-C16:1), EC 2.3.1.51
   1-hexadec-9-enoyl-sn-glycerol 3-phosphate + cis-hexadec-9-enoyl-[acyl-carrier protein] (n-C16:1) -> acyl carrier protein + 1,2-dihexadec-9-enoyl-sn-glycerol 3-phosphate  (cytosol)
   Genes: AOA56_RS12565 or AOA56_RS08605

51. CDP-diacylglycerol synthetase (n-C16:1), EC 2.7.7.41
   CTP + proton + 1,2-dihexadec-9-enoyl-sn-glycerol 3-phosphate -> CDP-1,2-dihexadec-9-enoylglycerol + Diphosphate  (cytosol)
   Genes: AOA56_RS03415

52. Phosphatidylglycerol synthase (n-C16:1), EC 2.7.8.5
   CDP-1,2-dihexadec-9-enoylglycerol + Glycerol 3-phosphate -> CMP + proton + Phosphatidylglycerophosphate (dihexadec-9-enoyl, n-C16:1)  (cytosol)
   Genes: AOA56_RS04090 or AOA56_RS02225

53. Lysophospholipase L1 (2-acylglycerophosphotidate, n-C16:1), EC 3.1.1.5
   1-hexadec-9-enoyl-sn-glycerol 3-phosphate + Water -> Glycerol 3-phosphate + proton + Hexadecenoate (n-C16:1)  (cytosol)
   Genes: AOA56_RS00210

54. glycerol-3-phosphate acyltransferase (C18:0), EC 2.3.1.15
   Glycerol 3-phosphate + Octadecanoyl-ACP (n-C18:0ACP) -> 1-octadecanoyl-sn-glycerol 3-phosphate + acyl carrier protein  (cytosol)
   Genes: AOA56_RS04735 and AOA56_RS02570

55. 1-octadecanoyl-sn-glycerol 3-phosphate O-acyltransferase (n-C18:0), EC 2.3.1.51
   1-octadecanoyl-sn-glycerol 3-phosphate + Octadecanoyl-ACP (n-C18:0ACP) -> acyl carrier protein + 1,2-dioctadecanoyl-sn-glycerol 3-phosphate  (cytosol)
   Genes: AOA56_RS08605 or AOA56_RS12565

56. Lysophospholipase L1 (2-acylglycerophosphotidate, n-C18:0), EC 3.1.1.5
   1-octadecanoyl-sn-glycerol 3-phosphate + Water -> Glycerol 3-phosphate + proton + octadecanoate (n-C18:0)  (cytosol)
   Genes: AOA56_RS00210

57. glycerol-3-phosphate acyltransferase (C18:1), EC 2.3.1.15
   Glycerol 3-phosphate + cis-octadec-11-enoyl-[acyl-carrier protein] (n-C18:1) -> 1-octadec-11-enoyl-sn-glycerol 3-phosphate + acyl carrier protein  (cytosol)
   Genes: AOA56_RS02570 and AOA56_RS04735

58. 1-octadec-7-enoyl-sn-glycerol 3-phosphate O-acyltransferase (n-C18:1), EC 2.3.1.51
   1-octadec-11-enoyl-sn-glycerol 3-phosphate + cis-octadec-11-enoyl-[acyl-carrier protein] (n-C18:1) -> acyl carrier protein + 1,2-dioctadec-11-enoyl-sn-glycerol 3-phosphate  (cytosol)
   Genes: AOA56_RS12565 or AOA56_RS08605

59. CDP-diacylglycerol synthetase (n-C18:1), EC 2.7.7.41
   CTP + proton + 1,2-dioctadec-11-enoyl-sn-glycerol 3-phosphate -> CDP-1,2-dioctadec-11-enoylglycerol + Diphosphate  (cytosol)
   Genes: AOA56_RS03415

60. Phosphatidylglycerol synthase (n-C18:1), EC 2.7.8.5
   CDP-1,2-dioctadec-11-enoylglycerol + Glycerol 3-phosphate -> CMP + proton + Phosphatidylglycerophosphate (dioctadec-11-enoyl, n-C18:1)  (cytosol)
   Genes: AOA56_RS02225 or AOA56_RS04090

61. Lysophospholipase L1 (2-acylglycerophosphotidate, n-C18:1), EC 3.1.1.5
   1-octadec-11-enoyl-sn-glycerol 3-phosphate + Water -> Glycerol 3-phosphate + proton + octadecenoate (n-C18:1)  (cytosol)
   Genes: AOA56_RS00210

62. anteisopentadecanoyl-glycerol-3-phosphate O-acyltransferase, EC 2.3.1.15
   fa4coa,Anteiso-C15:0 CoA Anteisopentadecanoyl-CoA + Glycerol 3-phosphate + proton -> 1-anteisopentadecanoyl-sn-glycerol 3-phosphate (12-methyl-tetradecanoyl, anteiso-C15) + Coenzyme A  (cytosol)
   Genes: AOA56_RS02570 and AOA56_RS04735

63. anteisopentadecanoyl-1-acylglycerol-3-phosphate O-acyltransferase, EC 2.3.1.51
   1-anteisopentadecanoyl-sn-glycerol 3-phosphate (12-methyl-tetradecanoyl, anteiso-C15) + fa4coa,Anteiso-C15:0 CoA Anteisopentadecanoyl-CoA -> Coenzyme A + proton + 1,2-dianteisopentadecanoyl-sn-glycerol 3-phosphate (12-methyl-tetradecanoyl, anteiso-C15)  (cytosol)
   Genes: AOA56_RS12565 or AOA56_RS08605

64. anteisopentadecanoyl-phosphatidate cytidylyltransferase, EC 2.7.7.41
   CTP + proton + 1,2-dianteisopentadecanoyl-sn-glycerol 3-phosphate (12-methyl-tetradecanoyl, anteiso-C15) -> CDP-1,2-dianteisopentadecanoylglycerol (12-methyl-tetradecanoyl, anteiso-C15) + Diphosphate  (cytosol)
   Genes: AOA56_RS03415

65. anteisopentadecanoyl-CDPdiacylglycerolsn-glycerol-3-phosphate 3-phosphatidyltransferase, EC 2.7.8.5
   CDP-1,2-dianteisopentadecanoylglycerol (12-methyl-tetradecanoyl, anteiso-C15) + Glycerol 3-phosphate -> CMP + proton + Phosphatidylglycerophosphate (12-methyl-tetradecanoyl, anteiso-C15)  (cytosol)
   Genes: AOA56_RS02225 or AOA56_RS04090

66. anteisoheptadecanoyl-glycerol-3-phosphate O-acyltransferase, EC 2.3.1.15
   fa12coa,Anteiso-C17:0 CoA Anteisoheptadecanoyl-CoA + Glycerol 3-phosphate -> 1-anteisoheptadecanoyl-sn-glycerol 3-phosphate (14-methyl-hexadecanoyl, anteiso-C17) + Coenzyme A  (cytosol)
   Genes: AOA56_RS04735 and AOA56_RS02570

67. anteisoheptadecanoyl-1-acylglycerol-3-phosphate O-acyltransferase, EC 2.3.1.51
   1-anteisoheptadecanoyl-sn-glycerol 3-phosphate (14-methyl-hexadecanoyl, anteiso-C17) + fa12coa,Anteiso-C17:0 CoA Anteisoheptadecanoyl-CoA -> Coenzyme A + 1,2-dianteisoheptadecanoyl-sn-glycerol 3-phosphate (14-methyl-hexadecanoyl, anteiso-C17)  (cytosol)
   Genes: AOA56_RS12565 or AOA56_RS08605

68. anteisoheptadecanoyl-phosphatidate cytidylyltransferase, EC 2.7.7.41
   CTP + proton + 1,2-dianteisoheptadecanoyl-sn-glycerol 3-phosphate (14-methyl-hexadecanoyl, anteiso-C17) -> CDP-1,2-dianteisoheptadecanoylglycerol (14-methyl-hexadecanoyl, anteiso-C17) + Diphosphate  (cytosol)
   Genes: AOA56_RS03415

69. anteisoheptadecanoyl-CDPdiacylglycerolsn-glycerol-3-phosphate 3-phosphatidyltransferase, EC 2.7.8.5
   CDP-1,2-dianteisoheptadecanoylglycerol (14-methyl-hexadecanoyl, anteiso-C17) + Glycerol 3-phosphate -> CMP + proton + Phosphatidylglycerophosphate (14-methyl-hexadecanoyl, anteiso-C17)  (cytosol)
   Genes: AOA56_RS04090 or AOA56_RS02225

70. anteisoheptadecanoyl-Phosphatidylglycerophosphate phosphohydrolase, EC 3.1.3.27
   Water + Phosphatidylglycerophosphate (14-methyl-hexadecanoyl, anteiso-C17) -> Phosphatidylglycerol (14-methyl-hexadecanoyl, anteiso-C17) + hydrogenphosphate  (cytosol)

71. anteisoheptadecanoyl-CDPdiacylglycerol-serine O-phosphatidyltransferase, EC 2.7.8.8
   CDP-1,2-dianteisoheptadecanoylglycerol (14-methyl-hexadecanoyl, anteiso-C17) + L-serine -> CMP + proton + Phosphatidylserine (14-methyl-hexadecanoyl, anteiso-C17)  (cytosol)

72. anteisoheptadecanoyl-phosphatidylserine decarboxylase, EC 4.1.1.65
   proton + Phosphatidylserine (14-methyl-hexadecanoyl, anteiso-C17) -> Carbon dioxide + Phosphatidylethanolamine (14-methyl-hexadecanoyl, anteiso-C17)  (cytosol)

73. anteisoheptadecanoyl-phosphatidic acid phosphatase, EC 3.1.3.4
   Water + 1,2-dianteisoheptadecanoyl-sn-glycerol 3-phosphate (14-methyl-hexadecanoyl, anteiso-C17) -> 1,2-Dianteisoheptadecanoyl-sn-glycerol + hydrogenphosphate  (cytosol)

74. anteisoheptadecanoyl-UDP-glucosyltransferase (monoglucosyl)
   1,2-Dianteisoheptadecanoyl-sn-glycerol + UDPglucose <-> proton + Monoglucosyl-1,2 dianteisoheptadecanoylglycerol + UDP  (cytosol)

75. anteisoheptadecanoyl-UDP-glucosyltransferase (diglucosyl)
   Monoglucosyl-1,2 dianteisoheptadecanoylglycerol + UDPglucose <-> Diglucosyl-1,2 dianteisoheptadecanoylglycerol + proton + UDP  (cytosol)

76. anteisoheptadecanoyl-Diacylglycerol kinase, EC 2.7.1.107
   1,2-Dianteisoheptadecanoyl-sn-glycerol + ATP -> ADP + proton + 1,2-dianteisoheptadecanoyl-sn-glycerol 3-phosphate (14-methyl-hexadecanoyl, anteiso-C17)  (cytosol)
   Genes: AOA56_RS01195

77. isotetradecanoyl-glycerol-3-phosphate O-acyltransferase, EC 2.3.1.15
   Glycerol 3-phosphate + proton + fa1coa,Iso-C14:0 CoA Isotetradecanoyl-CoA -> 1-isotetradecanoyl-sn-glycerol 3-phosphate (12-methyl-tridecanoyl, iso-C14) + Coenzyme A  (cytosol)
   Genes: AOA56_RS04735 and AOA56_RS02570

78. isotetradecanoyl-1-acylglycerol-3-phosphate O-acyltransferase, EC 2.3.1.51
   1-isotetradecanoyl-sn-glycerol 3-phosphate (12-methyl-tridecanoyl, iso-C14) + fa1coa,Iso-C14:0 CoA Isotetradecanoyl-CoA -> Coenzyme A + proton + 1,2-diisotetradecanoyl-sn-glycerol 3-phosphate (12-methyl-tridecanoyl, iso-C14)  (cytosol)
   Genes: AOA56_RS12565 or AOA56_RS08605

79. isotetradecanoyl-phosphatidate cytidylyltransferase, EC 2.7.7.41
   CTP + proton + 1,2-diisotetradecanoyl-sn-glycerol 3-phosphate (12-methyl-tridecanoyl, iso-C14) -> CDP-1,2-diisotetradecanoylglycerol (12-methyl-tridecanoyl, iso-C14) + Diphosphate  (cytosol)
   Genes: AOA56_RS03415

80. isotetradecanoyl-CDPdiacylglycerolsn-glycerol-3-phosphate 3-phosphatidyltransferase, EC 2.7.8.5
   CDP-1,2-diisotetradecanoylglycerol (12-methyl-tridecanoyl, iso-C14) + Glycerol 3-phosphate -> CMP + proton + Phosphatidylglycerophosphate (12-methyltridecanoyl, iso-C14)  (cytosol)
   Genes: AOA56_RS04090 or AOA56_RS02225

81. isopentadecanoyl-glycerol-3-phosphate O-acyltransferase, EC 2.3.1.15
   Glycerol 3-phosphate + proton + fa3coa,Iso-C15:0 CoA Isopentadecanoyl-CoA -> 1-isopentadecanoyl-sn-glycerol 3-phosphate (13-methyl-tetradecanoyl, iso-C15) + Coenzyme A  (cytosol)
   Genes: AOA56_RS02570 and AOA56_RS04735

82. isopentadecanoyl-1-acylglycerol-3-phosphate O-acyltransferase, EC 2.3.1.51
   1-isopentadecanoyl-sn-glycerol 3-phosphate (13-methyl-tetradecanoyl, iso-C15) + fa3coa,Iso-C15:0 CoA Isopentadecanoyl-CoA -> Coenzyme A + proton + 1,2-diisopentadecanoyl-sn-glycerol 3-phosphate (13-methyl-tetradecanoyl, iso-C15)  (cytosol)
   Genes: AOA56_RS12565 or AOA56_RS08605

83. isopentadecanoyl-phosphatidate cytidylyltransferase, EC 2.7.7.41
   CTP + proton + 1,2-diisopentadecanoyl-sn-glycerol 3-phosphate (13-methyl-tetradecanoyl, iso-C15) -> CDP-1,2-diisopentadecanoylglycerol (13-methyl-tetradecanoyl, iso-C15) + Diphosphate  (cytosol)
   Genes: AOA56_RS03415

84. isopentadecanoyl-CDPdiacylglycerolsn-glycerol-3-phosphate 3-phosphatidyltransferase, EC 2.7.8.5
   CDP-1,2-diisopentadecanoylglycerol (13-methyl-tetradecanoyl, iso-C15) + Glycerol 3-phosphate -> CMP + proton + Phosphatidylglycerophosphate (13-methyltetradecanoyl, iso-C15)  (cytosol)
   Genes: AOA56_RS04090 or AOA56_RS02225

85. isohexadecanoyl-glycerol-3-phosphate O-acyltransferase, EC 2.3.1.15
   Glycerol 3-phosphate + proton + fa6coa,Iso-C16:0 CoA Isohexadecanoyl-CoA -> 1-isohexadecanoyl-sn-glycerol 3-phosphate (14-methyl-pentadecanoyl, iso-C16) + Coenzyme A  (cytosol)
   Genes: AOA56_RS02570 and AOA56_RS04735

86. isohexadecanoyl-1-acylglycerol-3-phosphate O-acyltransferase, EC 2.3.1.51
   1-isohexadecanoyl-sn-glycerol 3-phosphate (14-methyl-pentadecanoyl, iso-C16) + fa6coa,Iso-C16:0 CoA Isohexadecanoyl-CoA -> Coenzyme A + proton + 1,2-diisohexadecanoyl-sn-glycerol 3-phosphate (14-methyl-pentadecanoyl, iso-C16)  (cytosol)
   Genes: AOA56_RS12565 or AOA56_RS08605

87. isohexadecanoyl-phosphatidate cytidylyltransferase, EC 2.7.7.41
   CTP + proton + 1,2-diisohexadecanoyl-sn-glycerol 3-phosphate (14-methyl-pentadecanoyl, iso-C16) -> CDP-1,2-diisohexadecanoylglycerol (14-methyl-pentadecanoyl, iso-C16) + Diphosphate  (cytosol)
   Genes: AOA56_RS03415

88. isohexadecanoyl-CDPdiacylglycerolsn-glycerol-3-phosphate 3-phosphatidyltransferase, EC 2.7.8.5
   CDP-1,2-diisohexadecanoylglycerol (14-methyl-pentadecanoyl, iso-C16) + Glycerol 3-phosphate -> CMP + proton + Phosphatidylglycerophosphate (14-methylpentadecanoyl, iso-C16)  (cytosol)
   Genes: AOA56_RS02225 or AOA56_RS04090

89. isoheptadecanoyl-glycerol-3-phosphate O-acyltransferase, EC 2.3.1.15
   Glycerol 3-phosphate + fa11coa, Iso-C17:0 CoA Isoheptadecanoyl-CoA -> 1-isoheptadecanoyl-sn-glycerol 3-phosphate (15-methyl-hexadecanoyl, iso-C17) + Coenzyme A  (cytosol)
   Genes: AOA56_RS04735 and AOA56_RS02570

90. isoheptadecanoyl-1-acylglycerol-3-phosphate O-acyltransferase, EC 2.3.1.51
   1-isoheptadecanoyl-sn-glycerol 3-phosphate (15-methyl-hexadecanoyl, iso-C17) + fa11coa, Iso-C17:0 CoA Isoheptadecanoyl-CoA -> Coenzyme A + 1,2-diisoheptadecanoyl-sn-glycerol 3-phosphate (15-methyl-hexadecanoyl, iso-C17)  (cytosol)
   Genes: AOA56_RS08605 or AOA56_RS12565

91. isoheptadecanoyl-phosphatidate cytidylyltransferase, EC 2.7.7.41
   CTP + proton + 1,2-diisoheptadecanoyl-sn-glycerol 3-phosphate (15-methyl-hexadecanoyl, iso-C17) -> CDP-1,2-diisoheptadecanoylglycerol (15-methyl-hexadecanoyl, iso-C17) + Diphosphate  (cytosol)
   Genes: AOA56_RS03415

92. isoheptadecanoyl-CDPdiacylglycerolsn-glycerol-3-phosphate 3-phosphatidyltransferase, EC 2.7.8.5
   CDP-1,2-diisoheptadecanoylglycerol (15-methyl-hexadecanoyl, iso-C17) + Glycerol 3-phosphate -> CMP + proton + Phosphatidylglycerophosphate (15-methyl-hexadecanoyl, iso-C17)  (cytosol)
   Genes: AOA56_RS02225 or AOA56_RS04090

93. isoheptadecanoyl-Phosphatidylglycerophosphate phosphohydrolase, EC 3.1.3.27
   Water + Phosphatidylglycerophosphate (15-methyl-hexadecanoyl, iso-C17) -> Phosphatidylglycerol (15-methyl-hexadecanoyl, iso-C17) + hydrogenphosphate  (cytosol)

94. isoheptadecanoyl-CDPdiacylglycerol-serine O-phosphatidyltransferase, EC 2.7.8.8
   CDP-1,2-diisoheptadecanoylglycerol (15-methyl-hexadecanoyl, iso-C17) + L-serine -> CMP + proton + Phosphatidylserine (15-methyl-hexadecanoyl, iso-C17)  (cytosol)

95. isoheptadecanoyl-phosphatidylserine decarboxylase, EC 4.1.1.65
   proton + Phosphatidylserine (15-methyl-hexadecanoyl, iso-C17) -> Carbon dioxide + Phosphatidylethanolamine (15-methyl-hexadecanoyl, iso-C17)  (cytosol)

96. isoheptadecanoyl-phosphatidic acid phosphatase, EC 3.1.3.4
   Water + 1,2-diisoheptadecanoyl-sn-glycerol 3-phosphate (15-methyl-hexadecanoyl, iso-C17) -> 1,2-Diisoheptadecanoyl-sn-glycerol + hydrogenphosphate  (cytosol)

97. isoheptadecanoyl-Diacylglycerol kinase, EC 2.7.1.107
   1,2-Diisoheptadecanoyl-sn-glycerol + ATP -> ADP + proton + 1,2-diisoheptadecanoyl-sn-glycerol 3-phosphate (15-methyl-hexadecanoyl, iso-C17)  (cytosol)
   Genes: AOA56_RS01195

98. glycerol-3-phosphate cytidylyltransferase, EC 2.7.7.39
   CTP + Glycerol 3-phosphate + proton -> CDPglycerol + Diphosphate  (cytosol)

99. Glycerol-3-Phosphate Dehydrogenase (NAD), EC 1.1.1.94
   Glycerol 3-phosphate + Nicotinamide adenine dinucleotide <-> Dihydroxyacetone phosphate + proton + Nicotinamide adenine dinucleotide - reduced  (cytosol)
   Genes: AOA56_RS02575

100. Alkaline Phosphatase, EC 3.1.3.1
   Dihydroxyacetone phosphate + Water -> glycerone + hydrogenphosphate  (cytosol)
   Genes: AOA56_RS08895

101. glycerol-3-phosphate dehydrogenase (NADP), EC 1.1.1.94
   Glycerol 3-phosphate + Nicotinamide adenine dinucleotide phosphate -> Dihydroxyacetone phosphate + proton + Nicotinamide adenine dinucleotide phosphate - reduced  (cytosol)
   Genes: AOA56_RS02575

102. Phosphatidylserine syntase (n-C18:0), EC 2.7.8.8
   CDP-1,2-dioctadecanoylglycerol + L-serine -> CMP + proton + phosphatidylserine (dioctadecanoyl, n-C18:0)  (cytosol)

103. Phosphatidylserine decarboxylase (n-C18:0), EC 4.1.1.65
   proton + phosphatidylserine (dioctadecanoyl, n-C18:0) -> Carbon dioxide + phosphatidylethanolamine (dioctadecanoyl, n-C18:0)  (cytosol)

104. diacylglycerol kinase (n-C12:0), EC 2.7.1.107
   1,2-Diacyl-sn-glycerol (didodecanoyl, n-C12:0) + ATP -> ADP + proton + 1,2-didodecanoyl-sn-glycerol 3-phosphate  (cytosol)
   Genes: AOA56_RS01195

105. diacylglycerol kinase (n-C14:0), EC 2.7.1.107
   1,2-Diacyl-sn-glycerol (ditetradecanoyl, n-C14:0) + ATP -> ADP + proton + 1,2-ditetradecanoyl-sn-glycerol 3-phosphate  (cytosol)
   Genes: AOA56_RS01195

106. diacylglycerol kinase (n-C14:1), EC 2.7.1.107
   1,2-Diacyl-sn-glycerol (ditetradec-7-enoyl, n-C14:1) + ATP -> ADP + proton + 1,2-ditetradec-7-enoyl-sn-glycerol 3-phosphate  (cytosol)
   Genes: AOA56_RS01195

107. diacylglycerol kinase (n-C16:0), EC 2.7.1.107
   1,2-Diacyl-sn-glycerol (dihexadecanoyl, n-C16:0) + ATP -> ADP + proton + 1,2-dihexadecanoyl-sn-glycerol 3-phosphate  (cytosol)
   Genes: AOA56_RS01195

108. diacylglycerol kinase (n-C16:1), EC 2.7.1.107
   1,2-Diacyl-sn-glycerol (dihexadec-9-enoyl, n-C16:1) + ATP -> ADP + proton + 1,2-dihexadec-9-enoyl-sn-glycerol 3-phosphate  (cytosol)
   Genes: AOA56_RS01195

109. diacylglycerol kinase (n-C18:0), EC 2.7.1.107
   1,2-Diacyl-sn-glycerol (dioctadecanoyl, n-C18:0) + ATP -> ADP + proton + 1,2-dioctadecanoyl-sn-glycerol 3-phosphate  (cytosol)
   Genes: AOA56_RS01195

110. diacylglycerol kinase (n-C18:1), EC 2.7.1.107
   1,2-Diacyl-sn-glycerol (dioctadec-11-enoyl, n-C18:1) + ATP -> ADP + proton + 1,2-dioctadec-11-enoyl-sn-glycerol 3-phosphate  (cytosol)
   Genes: AOA56_RS01195

111. Glycerophosphodiester Phosphodiesterase (Glycerophosphocholine), EC 3.1.4.2, 3.1.4.46
   sn-Glycero-3-phosphocholine + Water -> Choline + Glycerol 3-phosphate + proton  (cytosol)
   Genes: AOA56_RS00500 or AOA56_RS13240

112. anteisopentadecanoyl-Diacylglycerol kinase, EC 2.7.1.107
   1,2-Dianteisopentadecanoyl-sn-glycerol + ATP -> ADP + proton + 1,2-dianteisopentadecanoyl-sn-glycerol 3-phosphate (12-methyl-tetradecanoyl, anteiso-C15)  (cytosol)
   Genes: AOA56_RS01195

113. isohexadecanoyl-Diacylglycerol kinase, EC 2.7.1.107
   1,2-Diisohexadecanoyl-sn-glycerol + ATP -> ADP + proton + 1,2-diisohexadecanoyl-sn-glycerol 3-phosphate (14-methyl-pentadecanoyl, iso-C16)  (cytosol)
   Genes: AOA56_RS01195

114. isopentadecanoyl-Diacylglycerol kinase, EC 2.7.1.107
   1,2-Diisopentadecanoyl-sn-glycerol + ATP -> ADP + proton + 1,2-diisopentadecanoyl-sn-glycerol 3-phosphate (13-methyl-tetradecanoyl, iso-C15)  (cytosol)
   Genes: AOA56_RS01195

115. isotetradecanoyl-Diacylglycerol kinase, EC 2.7.1.107
   1,2-Diisotetradecanoyl-sn-glycerol + ATP -> ADP + proton + 1,2-diisotetradecanoyl-sn-glycerol 3-phosphate (12-methyl-tridecanoyl, iso-C14)  (cytosol)
   Genes: AOA56_RS01195

116. Lysophospholipase L1 (2-acylglycerophosphoethanolamine, n-C12:0), EC 3.1.1.5
   1-Acyl-sn-glycero-3-phosphoethanolamine (n-C12:0) + Water -> laurate + sn-Glycero-3-phosphoethanolamine + proton  (cytosol)
   Genes: AOA56_RS00210

117. Glycerophosphodiester phosphodiesterase (Glycerophosphoethanolamine), EC 3.1.4.46
   sn-Glycero-3-phosphoethanolamine + Water -> Ethanolamine + Glycerol 3-phosphate + proton  (cytosol)
   Genes: AOA56_RS13240 or AOA56_RS00500

118. Lysophospholipase L1 (2-acylglycerophosphoethanolamine, n-C14:0), EC 3.1.1.5
   1-Acyl-sn-glycero-3-phosphoethanolamine (n-C14:0) + Water -> sn-Glycero-3-phosphoethanolamine + proton + tetradecanoate (n-C14:0)  (cytosol)
   Genes: AOA56_RS00210

119. Lysophospholipase L1 (2-acylglycerophosphoethanolamine, n-C14:1), EC 3.1.1.5
   1-Acyl-sn-glycero-3-phosphoethanolamine (n-C14:1) + Water -> sn-Glycero-3-phosphoethanolamine + proton + tetradecenoate (n-C14:1)  (cytosol)
   Genes: AOA56_RS00210

120. Lysophospholipase L1 (2-acylglycerophosphoethanolamine, n-C16:0), EC 3.1.1.5
   1-Acyl-sn-glycero-3-phosphoethanolamine (n-C16:0) + Water -> sn-Glycero-3-phosphoethanolamine + proton + Hexadecanoate (n-C16:0)  (cytosol)
   Genes: AOA56_RS00210

121. Lysophospholipase L1 (2-acylglycerophosphoethanolamine, n-C16:1), EC 3.1.1.5
   1-Acyl-sn-glycero-3-phosphoethanolamine (n-C16:1) + Water -> sn-Glycero-3-phosphoethanolamine + proton + Hexadecenoate (n-C16:1)  (cytosol)
   Genes: AOA56_RS00210

122. Lysophospholipase L1 (2-acylglycerophosphoethanolamine, n-C18:0), EC 3.1.1.5
   1-Acyl-sn-glycero-3-phosphoethanolamine (n-C18:0) + Water -> sn-Glycero-3-phosphoethanolamine + proton + octadecanoate (n-C18:0)  (cytosol)
   Genes: AOA56_RS00210

123. Lysophospholipase L1 (2-acylglycerophosphoethanolamine, n-C18:1), EC 3.1.1.5
   1-Acyl-sn-glycero-3-phosphoethanolamine (n-C18:1) + Water -> sn-Glycero-3-phosphoethanolamine + proton + octadecenoate (n-C18:1)  (cytosol)
   Genes: AOA56_RS00210

124. Lysophospholipase L1 (2-acylglycerophosphoglycerol, n-C12:0), EC 3.1.1.5
   1-Acyl-sn-glycero-3-phosphoglycerol (n-C12:0) + Water -> laurate + Glycerophosphoglycerol + proton  (cytosol)
   Genes: AOA56_RS00210

125. Glycerophosphodiester phosphodiesterase (Glycerophosphoglycerol), EC 3.1.4.46
   Glycerophosphoglycerol + Water -> Glycerol 3-phosphate + Glycerol + proton  (cytosol)
   Genes: AOA56_RS13240 or AOA56_RS00500

126. Lysophospholipase L1 (2-acylglycerophosphoglycerol, n-C14:0), EC 3.1.1.5
   1-Acyl-sn-glycero-3-phosphoglycerol (n-C14:0) + Water -> Glycerophosphoglycerol + proton + tetradecanoate (n-C14:0)  (cytosol)
   Genes: AOA56_RS00210

127. Lysophospholipase L1 (2-acylglycerophosphoglycerol, n-C14:1), EC 3.1.1.5
   1-Acyl-sn-glycero-3-phosphoglycerol (n-C14:1) + Water -> Glycerophosphoglycerol + proton + tetradecenoate (n-C14:1)  (cytosol)
   Genes: AOA56_RS00210

128. Lysophospholipase L1 (2-acylglycerophosphoglycerol, n-C16:0), EC 3.1.1.5
   1-Acyl-sn-glycero-3-phosphoglycerol (n-C16:0) + Water -> Glycerophosphoglycerol + proton + Hexadecanoate (n-C16:0)  (cytosol)
   Genes: AOA56_RS00210

129. Lysophospholipase L1 (2-acylglycerophosphoglycerol, n-C16:1), EC 3.1.1.5
   1-Acyl-sn-glycero-3-phosphoglycerol (n-C16:1) + Water -> Glycerophosphoglycerol + proton + Hexadecenoate (n-C16:1)  (cytosol)
   Genes: AOA56_RS00210

130. Lysophospholipase L1 (2-acylglycerophosphoglycerol, n-C18:0), EC 3.1.1.5
   1-Acyl-sn-glycero-3-phosphoglycerol (n-C18:0) + Water -> Glycerophosphoglycerol + proton + octadecanoate (n-C18:0)  (cytosol)
   Genes: AOA56_RS00210

131. Lysophospholipase L1 (2-acylglycerophosphoglycerol, n-C18:1), EC 3.1.1.5
   1-Acyl-sn-glycero-3-phosphoglycerol (n-C18:1) + Water -> Glycerophosphoglycerol + proton + octadecenoate (n-C18:1)  (cytosol)
   Genes: AOA56_RS00210

132. Lysophospholipase L2 (2-acylglycerophosphotidate, n-C12:0), EC 3.1.1.5
   2-dodecanoyl-sn-glycerol 3-phosphate + Water -> laurate + Glycerol 3-phosphate + 2 proton  (cytosol)
   Genes: AOA56_RS00210

133. Lysophospholipase L2 (2-acylglycerophosphotidate, n-C14:0), EC 3.1.1.5
   2-tetradecanoyl-sn-glycerol 3-phosphate + Water -> Glycerol 3-phosphate + 2 proton + tetradecanoate (n-C14:0)  (cytosol)
   Genes: AOA56_RS00210

134. Lysophospholipase L2 (2-acylglycerophosphotidate, n-C14:1), EC 3.1.1.5
   2-tetradec-7-enoyl-sn-glycerol 3-phosphate + Water -> Glycerol 3-phosphate + 2 proton + tetradecenoate (n-C14:1)  (cytosol)
   Genes: AOA56_RS00210

135. Lysophospholipase L2 (2-acylglycerophosphotidate, n-C16:0), EC 3.1.1.5
   2-hexadecanoyl-sn-glycerol 3-phosphate + Water -> Glycerol 3-phosphate + 2 proton + Hexadecanoate (n-C16:0)  (cytosol)
   Genes: AOA56_RS00210

136. Lysophospholipase L2 (2-acylglycerophosphotidate, n-C16:1), EC 3.1.1.5
   2-hexadec-9-enoyl-sn-glycerol 3-phosphate + Water -> Glycerol 3-phosphate + 2 proton + Hexadecenoate (n-C16:1)  (cytosol)
   Genes: AOA56_RS00210

137. Lysophospholipase L2 (2-acylglycerophosphotidate, n-C18:0), EC 3.1.1.5
   2-octadecanoyl-sn-glycerol 3-phosphate + Water -> Glycerol 3-phosphate + 2 proton + octadecanoate (n-C18:0)  (cytosol)
   Genes: AOA56_RS00210

138. Lysophospholipase L2 (2-acylglycerophosphotidate, n-C18:1), EC 3.1.1.5
   2-octadec-11-enoyl-sn-glycerol 3-phosphate + Water -> Glycerol 3-phosphate + 2 proton + octadecenoate (n-C18:1)  (cytosol)
   Genes: AOA56_RS00210

139. Lysophospholipase L2 (2-acylglycerophosphoethanolamine, n-C12:0), EC 3.1.1.5
   2-Acyl-sn-glycero-3-phosphoethanolamine (n-C12:0) + Water -> laurate + sn-Glycero-3-phosphoethanolamine + proton  (cytosol)
   Genes: AOA56_RS00210

140. Lysophospholipase L2 (2-acylglycerophosphoethanolamine, n-C14:0), EC 3.1.1.5
   2-Acyl-sn-glycero-3-phosphoethanolamine (n-C14:0) + Water -> sn-Glycero-3-phosphoethanolamine + proton + tetradecanoate (n-C14:0)  (cytosol)
   Genes: AOA56_RS00210

141. Lysophospholipase L2 (2-acylglycerophosphoethanolamine, n-C14:1), EC 3.1.1.5
   2-Acyl-sn-glycero-3-phosphoethanolamine (n-C14:1) + Water -> sn-Glycero-3-phosphoethanolamine + proton + tetradecenoate (n-C14:1)  (cytosol)
   Genes: AOA56_RS00210

142. Lysophospholipase L2 (2-acylglycerophosphoethanolamine, n-C16:0), EC 3.1.1.5
   2-Acyl-sn-glycero-3-phosphoethanolamine (n-C16:0) + Water -> sn-Glycero-3-phosphoethanolamine + proton + Hexadecanoate (n-C16:0)  (cytosol)
   Genes: AOA56_RS00210

143. Lysophospholipase L2 (2-acylglycerophosphoethanolamine, n-C16:1), EC 3.1.1.5
   2-Acyl-sn-glycero-3-phosphoethanolamine (n-C16:1) + Water -> sn-Glycero-3-phosphoethanolamine + proton + Hexadecenoate (n-C16:1)  (cytosol)
   Genes: AOA56_RS00210

144. Lysophospholipase L2 (2-acylglycerophosphoethanolamine, n-C18:0), EC 3.1.1.5
   2-Acyl-sn-glycero-3-phosphoethanolamine (n-C18:0) + Water -> sn-Glycero-3-phosphoethanolamine + proton + octadecanoate (n-C18:0)  (cytosol)
   Genes: AOA56_RS00210

145. Lysophospholipase L2 (2-acylglycerophosphoethanolamine, n-C18:1), EC 3.1.1.5
   2-Acyl-sn-glycero-3-phosphoethanolamine (n-C18:1) + Water -> sn-Glycero-3-phosphoethanolamine + proton + octadecenoate (n-C18:1)  (cytosol)
   Genes: AOA56_RS00210

146. Lysophospholipase L2 (2-acylglycerophosphoglycerol, n-C12:0), EC 3.1.1.5
   2-Acyl-sn-glycero-3-phosphoglycerol (n-C12:0) + Water -> laurate + Glycerophosphoglycerol + proton  (cytosol)
   Genes: AOA56_RS00210

147. Lysophospholipase L2 (2-acylglycerophosphoglycerol, n-C14:0), EC 3.1.1.5
   2-Acyl-sn-glycero-3-phosphoglycerol (n-C14:0) + Water -> Glycerophosphoglycerol + proton + tetradecanoate (n-C14:0)  (cytosol)
   Genes: AOA56_RS00210

148. Lysophospholipase L2 (2-acylglycerophosphoglycerol, n-C14:1), EC 3.1.1.5
   2-Acyl-sn-glycero-3-phosphoglycerol (n-C14:1) + Water -> Glycerophosphoglycerol + proton + tetradecenoate (n-C14:1)  (cytosol)
   Genes: AOA56_RS00210

149. Lysophospholipase L2 (2-acylglycerophosphoglycerol, n-C16:0), EC 3.1.1.5
   2-Acyl-sn-glycero-3-phosphoglycerol (n-C16:0) + Water -> Glycerophosphoglycerol + proton + Hexadecanoate (n-C16:0)  (cytosol)
   Genes: AOA56_RS00210

150. Lysophospholipase L2 (2-acylglycerophosphoglycerol, n-C16:1), EC 3.1.1.5
   2-Acyl-sn-glycero-3-phosphoglycerol (n-C16:1) + Water -> Glycerophosphoglycerol + proton + Hexadecenoate (n-C16:1)  (cytosol)
   Genes: AOA56_RS00210

151. Lysophospholipase L2 (2-acylglycerophosphoglycerol, n-C18:0), EC 3.1.1.5
   2-Acyl-sn-glycero-3-phosphoglycerol (n-C18:0) + Water -> Glycerophosphoglycerol + proton + octadecanoate (n-C18:0)  (cytosol)
   Genes: AOA56_RS00210

152. Lysophospholipase L2 (2-acylglycerophosphoglycerol, n-C18:1), EC 3.1.1.5
   2-Acyl-sn-glycero-3-phosphoglycerol (n-C18:1) + Water -> Glycerophosphoglycerol + proton + octadecenoate (n-C18:1)  (cytosol)
   Genes: AOA56_RS00210

Genes: AOA56_RS09005, AOA56_RS09960, AOA56_RS08605, AOA56_RS12565, AOA56_RS08895, AOA56_RS08740, AOA56_RS02320, AOA56_RS01195, AOA56_RS03415, AOA56_RS02570, AOA56_RS04735, AOA56_RS02575, AOA56_RS14180, AOA56_RS00500, AOA56_RS13240, AOA56_RS00210, AOA56_RS04090, AOA56_RS02225

Subsystem: Glycerophospholipid metabolism